L-lysine biosynthesis via DAP pathway in Buchnera aphidicola BCc

Class: Amino-acid biosynthesis. Proteins placed by automatic annotation (unreviewed entries).

Sub-pathway: (S)-tetrahydrodipicolinate from L-aspartate
Step 1 of 4: aspartate kinase (EC 2.7.2.4); homoserine dehydrogenase (EC 1.1.1.3). Genes: thrA (BCc_127, Q057U6)
  L-aspartate + ATP = 4-phospho-L-aspartate + ADP [RHEA:23776]
  L-homoserine + NADP(+) = L-aspartate 4-semialdehyde + NADPH + H(+) [RHEA:15761]
  L-homoserine + NAD(+) = L-aspartate 4-semialdehyde + NADH + H(+) [RHEA:15757]
Step 2 of 4: aspartate-semialdehyde dehydrogenase (EC 1.2.1.11). Genes: asd (BCc_277, Q057G0)
  L-aspartate 4-semialdehyde + phosphate + NADP(+) = 4-phospho-L-aspartate + NADPH + H(+) [RHEA:24284]

Sub-pathway: DL-2,6-diaminopimelate from LL-2,6-diaminopimelate
Step 1 of 1: diaminopimelate epimerase (EC 5.1.1.7). Genes: dapF (BCc_380, Q056W9)
  (2S,6S)-2,6-diaminopimelate = meso-2,6-diaminopimelate [RHEA:15393]

Sub-pathway: L-lysine from DL-2,6-diaminopimelate
Step 1 of 1: diaminopimelate decarboxylase (EC 4.1.1.20). Genes: lysA (BCc_271, Q057G6)
  meso-2,6-diaminopimelate + H(+) = L-lysine + CO2 [RHEA:15101]
